LPS O-antigen biosynthesis in Pseudomonas saponiphila

Class: Bacterial outer membrane biogenesis. Proteins placed by automatic annotation (unreviewed entries).

Member: dTDP-4-dehydrorhamnose reductase (EC 1.1.1.133). Genes: SAMN05216178_0496 (A0A1H4JK17), SAMN05216178_5046 (A0A1H4VSM2)
  dTDP-beta-L-rhamnose + NADP(+) = dTDP-4-dehydro-beta-L-rhamnose + NADPH + H(+) [RHEA:21796]
